Organism: Maribacter vaceletii. Proteins placed by automatic annotation (unreviewed entries).

Member: glutathione gamma-glutamate hydrolase (EC 3.4.19.13); gamma-glutamyltransferase (EC 2.3.2.2). Genes: CLV91_1892 (A0A495EBA1)
  an S-substituted glutathione + H2O = an S-substituted L-cysteinylglycine + L-glutamate [RHEA:59468]
  an N-terminal (5-L-glutamyl)-[peptide] + an alpha-amino acid = 5-L-glutamyl amino acid + an N-terminal L-alpha-aminoacyl-[peptide] [RHEA:23904]
  glutathione + H2O = L-cysteinylglycine + L-glutamate [RHEA:28807]

Pathway: glutathione metabolism (sulfur metabolism) in Maribacter vaceletii.
